Organism: Mus musculus (translated from human by orthology)
Modification: phosphorylation
Evidence: text mining, prediction, high-throughput screens or automatic expansion of pathway diagrams; not curated as such by hand; the effect may be indirect

Proteins and sites reported downstream:
1. Nos1: Ser847 [REACH; PMID 23643588]; Ser1412 [REACH, Sparser; PMID 23643588]; Ser1446 [REACH, Sparser; PMID 23643588]

Upstream protein: Brd1
Protein name: Bromodomain-containing protein 1